Glutamine biosynthesis in Adlercreutzia equolifaciens DSM 19450

Genome GCF_000478885.1 (Actinomycetota); 6 of 6 orthologous groups present.

- GdhA, Glutamate dehydrogenase (COG0334; EC 1.4.1.2;EC 1.4.1.4): AEQU_RS04605 (WP_022739763.1, 443 aa)
  L-glutamate + NAD(+) + H2O = 2-oxoglutarate + NH4(+) + NADH + H(+); L-glutamate + NADP(+) + H2O = 2-oxoglutarate + NH4(+) + NADPH + H(+)
- GlnA, Glutamine synthetase (COG0174; EC 6.3.1.2): AEQU_RS06675 (WP_022740169.1, 447 aa)
  L-glutamate + NH4(+) + ATP = L-glutamine + ADP + phosphate + H(+)
- GltB1, Glutamate synthase domain 1 (COG0067; EC 1.4.1.13): AEQU_RS09900 (WP_022740967.1, 428 aa)
  2 L-glutamate + NADP(+) = L-glutamine + 2-oxoglutarate + NADPH + H(+)
- GltB2, Glutamate synthase domain 2 (COG0069; EC 1.4.1.13): AEQU_RS09905 (WP_022740968.1, 501 aa)
  2 L-glutamate + NADP(+) = L-glutamine + 2-oxoglutarate + NADPH + H(+)
- GltB3, Glutamate synthase domain 3 (COG0070; EC 1.4.1.13): AEQU_RS09910 (WP_022740969.1, 240 aa)
  2 L-glutamate + NADP(+) = L-glutamine + 2-oxoglutarate + NADPH + H(+)
- GltD, NADPH-dependent glutamate synthase small chain (COG0493; EC 1.4.1.13): AEQU_RS04745 (WP_022739792.1, 693 aa), AEQU_RS09365 (WP_022740692.1, 758 aa), AEQU_RS11320 (WP_022741746.1, 612 aa)
  2 L-glutamate + NADP(+) = L-glutamine + 2-oxoglutarate + NADPH + H(+)
